Organism: Durio zibethinus
Source: MapMan bin assignment (PLAZA 5.0)

Biosynthesis (59):
Duzib041G0299, Duzib041G0342, Duzib052G1000, Duzib052G1069, Duzib052G1104, Duzib068G0127, Duzib068G0133, Duzib084G0972, Duzib084G1268, Duzib093G0318, Duzib093G0524, Duzib093G1358, Duzib093G1530, Duzib106G0012, Duzib106G0652, Duzib106G1617, Duzib114G0331, Duzib116G0644, Duzib116G0854, Duzib128G0146, Duzib128G0496, Duzib128G1730, Duzib132G0336, Duzib132G0649, Duzib133G0210,
Duzib133G1361, Duzib138G0613, Duzib138G0848, Duzib138G1145, Duzib147G0234, Duzib147G1141, Duzib150G1193, Duzib160G0119, Duzib168G0371, Duzib177G0088, Duzib177G1149, Duzib177G1160, Duzib187G0839, Duzib187G1387, Duzib205G0914, Duzib205G1082, Duzib205G1190, Duzib205G1915, Duzib211G0065, Duzib235G0423, Duzib248G0840, Duzib248G0925, Duzib248G0985, Duzib248G1109, Duzib248G1385,
Duzib251G0517, Duzib251G0612, Duzib251G0617, Duzib251G0882, Duzib264G0615, Duzib268G0262, Duzib268G1011, Duzib268G1271, Duzib268G1875

Degradation (52):
Duzib052G0062, Duzib052G0934, Duzib068G0188, Duzib093G0105, Duzib093G0407, Duzib093G1263, Duzib093G1361, Duzib093G1742, Duzib106G0240, Duzib114G0520, Duzib114G0707, Duzib114G0982, Duzib116G0627, Duzib116G0807, Duzib128G0631, Duzib128G0699, Duzib128G1280, Duzib128G1929, Duzib128G1938, Duzib132G0805, Duzib133G0970, Duzib138G0043, Duzib147G0136, Duzib147G0778, Duzib147G0873,
Duzib147G1126, Duzib150G1380, Duzib151G0139, Duzib160G0724, Duzib160G0796, Duzib168G0568, Duzib168G0833, Duzib168G0987, Duzib168G2015, Duzib170G0275, Duzib187G0114, Duzib187G1854, Duzib211G0644, Duzib212G0213, Duzib212G0381, Duzib235G0192, Duzib235G0292, Duzib235G1358, Duzib248G0299, Duzib248G1256, Duzib251G0385, Duzib264G0198, Duzib264G0434, Duzib264G1014, Duzib264G1301,
Duzib268G0378, Duzib268G0878

MapMan bin: Multi-process regulation > phosphatidylinositol and inositol phosphate system
Identifier: 27.5
Parent bin: Multi-process regulation
Child terms with annotated genes: Multi-process regulation > phosphatidylinositol and inositol phosphate system > biosynthesis (59); Multi-process regulation > phosphatidylinositol and inositol phosphate system > degradation (52)
